Organism: Trifolium pratense
Source: MapMan bin assignment (PLAZA 5.0)

Genes assigned to this bin (1):
- TPR.G9945

MapMan bin: Carbohydrate metabolism > starch metabolism > biosynthesis > starch synthase activities > starch synthase (SSIII)
Identifier: 3.2.2.4.3
Parent bin: Carbohydrate metabolism > starch metabolism > biosynthesis > starch synthase activities
